# Phytohormone action > brassinosteroid > conjugation and degradation

Organism: Miscanthus sinensis
Source: MapMan bin assignment (PLAZA 5.0)

Phytohormone action > brassinosteroid > conjugation and degradation > brassinosteroid hydroxylase (CYP72B) (4):
- Misin03G357800
- Misin04G377100
- Misin08G088300
- Misin18G179800

Identifier: 11.3.3
Parent bin: Phytohormone action > brassinosteroid
Child terms with annotated genes: Phytohormone action > brassinosteroid > conjugation and degradation > brassinosteroid hydroxylase (CYP72B) (4)
